A KEGG organism pathway
Organism: Acidipropionibacterium acidipropionici ATCC 4875 (Prokaryotes > Bacteria > Actinomycetota > Acidipropionibacterium)
Projected from a reference pathway through KEGG orthologs, so not all of it need apply to this organism.

[Genes]
PACID_04220: DNA polymerase III subunit epsilon [K02342; EC 2.7.7.7]
PACID_12380: GIY-YIG catalytic domain-containing protein [K02342; EC 2.7.7.7]
PACID_29450: DNA polymerase III subunit epsilon [K02342; EC 2.7.7.7]
PACID_18120: DNA polymerase III alpha subunit [K02337; EC 2.7.7.7]
PACID_06030: DNA polymerase III, subunit gamma and tau [K02343; EC 2.7.7.7]
PACID_28850: DNA polymerase III, delta' subunit [K02341; EC 2.7.7.7]
holA (PACID_13810): DNA polymerase III, delta subunit [K02340; EC 2.7.7.7]
dnaN (PACID_00050): DNA polymerase III, beta chain [K02338; EC 2.7.7.7]
dnaB (PACID_05100): Replicative DNA helicase [K02314; EC 5.6.2.3]
dnaG (PACID_18510): DNA primase [K02316; EC 2.7.7.101]
PACID_23240: Single-stranded DNA-binding protein [K03111]
PACID_32340: Single-stranded DNA-binding protein [K03111]
PACID_24450: Ribonuclease HI [K03469; EC 3.1.26.4]
PACID_21280: Ribonuclease HII [K03470; EC 3.1.26.4]
polA (PACID_13010): DNA polymerase I [K02335; EC 2.7.7.7]
dnlJ (PACID_23100): DNA ligase [K01972; EC 6.5.1.2]

Name of this pathway: DNA replication - Acidipropionibacterium acidipropionici ATCC 4875
KEGG pathway pbo03030
Class: Genetic Information Processing > Replication and repair
